Organism: Entomoplasma freundtii. Proteins placed by automatic annotation (unreviewed entries).

Member: glycerol-3-phosphate dehydrogenase [NAD(P)(+)] (EC 1.1.1.94); glycerol-3-phosphate dehydrogenase (NAD(+)) (EC 1.1.1.8). Genes: gpsA (EFREU_v1c05500, A0A2K8NUX9)
  sn-glycerol 3-phosphate + NAD(+) = dihydroxyacetone phosphate + NADH + H(+) [RHEA:11092]
  sn-glycerol 3-phosphate + NADP(+) = dihydroxyacetone phosphate + NADPH + H(+) [RHEA:11096]

Pathway: glycerophospholipid metabolism (membrane lipid metabolism) in Entomoplasma freundtii.
